EMBL GEMs Gordonia sputi NBRC 100414: genome-scale metabolic model of Gordonia sputi NBRC 100414
Built automatically with CarveMe from the RefSeq genome (Machado et al. 2018, PMID 30192979).

The model has 1529 reactions, 1082 metabolites and 892 genes. Metabolites by compartment: cytosol 799, extracellular space 144, periplasm 139.
The model file names no subsystems; reactions are grouped by the subsystem or pathway that their identifiers have in BiGG, VMH, KEGG or MetaCyc, so a group may be only a fragment of its pathway.

Subsystems (reactions, genes):
- Exchange and demand reactions: 144, 0
- Transport, Inner Membrane: 127, 52
- Cofactor and Prosthetic Group Biosynthesis: 127, 121
- Cell Envelope Biosynthesis: 102, 49
- Glycerophospholipid metabolism: 92, 20
- Transport: 85, 74
- Nucleotide Salvage Pathway: 81, 60
- Alternate Carbon Metabolism: 79, 58
- Membrane Lipid Metabolism: 50, 34
- Transport, Outer Membrane Porin: 42, 0
- Transport, extracellular: 39, 25
- Inorganic Ion Transport and Metabolism: 36, 20
- Arginine and proline metabolism: 28, 31
- Glycolysis / Gluconeogenesis: 23, 34
- Purine and Pyrimidine Biosynthesis: 21, 24
- Reactions with no subsystem: 20, 19
- Tyrosine, Tryptophan, and Phenylalanine Metabolism: 19, 21
- Aromatic Compounds Degradation, Toluene Pathway: 18, 11
- Valine, leucine, and isoleucine metabolism: 17, 14
- Methionine Metabolism: 16, 13
- Oxidative Phosphorylation: 16, 39
- Folate Metabolism: 15, 13
- Citric Acid Cycle: 13, 23
- Threonine and Lysine Metabolism: 13, 16
- Fatty Acid Metabolism: 12, 9
- Histidine metabolism: 11, 13
- Aromatic Compounds Degradation, B Ketoadipate pathway: 10, 12
- Pyruvate metabolism: 10, 13
- Cysteine Metabolism: 9, 18
- Redox Metabolism: 9, 12
- Pentose phosphate pathway: 9, 9
- Nitrogen metabolism: 8, 9
- Glycine and Serine Metabolism: 8, 7
- Phosphate and sulfur: 8, 2
- Alanine and Aspartate Metabolism: 7, 11
- Carbohydrates and related molecules: 7, 4
- PHAs Metabolism: 6, 1
- Transport, Outer Membrane: 6, 0
- Vitamins and Cofactor Biosynthesis: 6, 4
- Lysine metabolism: 6, 8
- Valine, leucine and isoleucine degradation: 6, 4
- Glutamate metabolism: 6, 9
- Anaplerotic Reactions: 6, 8
- Lipids: 5, 4
- Murein Recycling: 5, 2
- Sulfur metabolism: 5, 4
- Methylglyoxal Metabolism: 5, 5
- Fatty acid activation: 5, 11
- Murein Biosynthesis: 5, 3
- Aromatic Compound degradation: 4, 2
- Polyprenyl Metabolism: 4, 1
- Pyrimidine metabolism: 4, 2
- Amino acids and related molecules: 4, 2
- Fatty Acid Degradation: 3, 9
- Propanoate metabolism: 3, 12
- TCA cycle: 3, 7
- Amino Acid Metabolism: 3, 5
- Glycerolipid metabolism: 3, 5
- Starch and sucrose metabolism: 3, 3
- Putative Transporters: 3, 2
- Membrane bioenergetics: 3, 1
- Fructose and mannose metabolism: 3, 3
- Glycine, serine, alanine, and threonine metabolism: 3, 2
- Nucleotide Metabolism: 2, 2
- Purine synthesis: 2, 1
- Other Amino Acid Metabolism: 2, 4
- Glycine, serine and threonine metabolism: 2, 2
- Secondary transporters: 2, 0
- Riboflavin metabolism: 2, 3
- Central Metabolism: 2, 3
- Galactose metabolism: 2, 0
- Glucan Metabolism: 2, 2
- Glyoxylate and dicarboxylate metabolism: 2, 3
- Glutathione metabolism: 2, 2
- Energy Metabolism: 2, 1
- Channel-type facilitator: 2, 5
- Laminarine Metabolism: 2, 2
- Sugar Metabolism: 2, 2
- NAD Metabolism: 2, 1
- Biomass and maintenance functions: 2, 3
- Gluconeogenesis: 2, 1
- Respiration: 2, 2
- Cofactor Metabolism: 2, 2
- Xylan Metabolism: 2, 1
- Benzoate degradation: 1, 3
- Urea cycle and metabolism of amino groups: 1, 1
- Aminosugars metabolism: 1, 1
- Transport of unknown mechanism: 1, 0
- Thiamine metabolism: 1, 1
- IMP Biosynthesis: 1, 2
- Ubiquinone Biosynthesis: 1, 1
- Alternate Carbon and Nitrogen source, Amines and Polyamines Metabolism: 1, 1
- Cellulose Metabolism: 1, 0
- Folate biosynthesis: 1, 0
- UTP/CTP de novo Synthesis: 1, 1
- One carbon pool by folate: 1, 2
- Glyoxylate Metabolism: 1, 1
- Butanoate metabolism: 1, 3
- Tyrosine metabolism: 1, 1
- Citrate cycle (TCA cycle): 1, 1
- ICIT transport: 1, 1
- Respiratory chain: 1, 1
- Photosynthesis: 1, 1
- Inositol phosphate metabolism: 1, 1
- 1 2 Propanediol Catabolism: 1, 1
- Inositol Metabolism: 1, 2
- Nicotinate and nicotinamide metabolism: 1, 1
- Purine metabolism: 1, 1
- Other: 1, 0
- Nitrite metabolism: 1, 1
- Photorespiration/Glyoxylate Degredation: 1, 1
- CoA Biosynthesis: 1, 1
- Vitamin B6 metabolism: 1, 1
- Pyridoxine Metabolism: 1, 1
- Nucleotides: 1, 2
- Oxidoreduction of electron transfer metabolites: 1, 1
- FUM transport: 1, 1
- Cofactor and Prosthetic Group Metabolism: 1, 5
- Tryptophan metabolism: 1, 2
- Aminosugar metabolism: 1, 1
- UREA CYCLE: 1, 3
- Nucleotides and nucleic acids: 1, 4

Biomass reaction Biomass reaction: 0.000215957 10-Formyltetrahydrofolate + 0.497466 L-Alanine + 0.000215957 S-Adenosyl-L-methionine + 0.286451 L-Arginine + 0.233442 L-Asparagine + 0.233442 L-Aspartate + 52.4155 ATP + 0.00504062 Calcium + 0.00504062 Chloride + 0.000557809 Coenzyme A + 9.68419e-05 Co2+ + 0.129292 CTP + 0.000686609 Cu2+ + 0.0886878 L-Cysteine + 0.0253397 DATP + 0.0261638 DCTP + 0.0261638 DGTP + 0.0253397 DTTP + 0.000215957 Flavin adenine dinucleotide oxidized + 0.00650293 Fe2+ + 0.00756142 Fe3+ + 0.254849 L-Glutamine + 0.254849 L-Glutamate + 0.59329 Glycine + 0.208303 GTP + 47.0666 H2O + 0.0917461 L-Histidine + 0.281354 L-Isoleucine + 0.189029 Potassium + 0.436303 L-Leucine + 0.332324 L-Lysine + 0.148832 L-Methionine + 0.00840103 Magnesium + 0.000215957 5,10-Methylenetetrahydrofolate + 0.000669178 Mn2+ + 9.68419e-05 Menaquinol 8 + 0.00177318 Nicotinamide adenine dinucleotide + 0.000432883 Nicotinamide adenine dinucleotide phosphate + 0.179414 L-Phenylalanine + 0.214074 L-Proline + 0.000215957 Pyridoxal 5'-phosphate + 0.000215957 Riboflavin + 0.208977 L-Serine + 0.004201 Sulfate + 0.000215957 5,6,7,8-Tetrahydrofolate + 0.000215957 Thiamine diphosphate + 0.245675 L-Threonine + 0.0550478 L-Tryptophan + 0.133541 L-Tyrosine + 0.0968419 Undecaprenyl-diphospho-N-acetylmuramoyl-(N-acetylglucosamine)-L-ala-D-glu-meso-2,6-diaminopimeloyl-D-ala-D-ala + 0.139553 UTP + 0.409798 L-Valine + 0.000330231 Zinc => 52.2462 ADP + 52.2462 H+ + 52.242 Phosphate + 0.749462 Diphosphate